# Quorum sensing - Fibrella sp. ES10-3-2-2
KEGG pathway fib02024
Organism: Fibrella sp. ES10-3-2-2 (Prokaryotes > Bacteria > Bacteroidota > Fibrella)
Genes are placed on KEGG's reference pathway by orthology. The organism may not use every step.
Class: Cellular Processes > Cellular community - prokaryotes

## Genes
- A6C57_07715: anthranilate synthase [K01657; EC 4.1.3.27]
- A6C57_07710: anthranilate synthase component II [K01658; EC 4.1.3.27]
- A6C57_05905: hypothetical protein [K12990; EC 2.4.1.-]
- A6C57_08735: hypothetical protein [K12990; EC 2.4.1.-]
- A6C57_19240: hypothetical protein [K06998; EC 5.3.3.17]
- A6C57_03230: long-chain-fatty-acid--CoA ligase [K01897; EC 6.2.1.3]
- A6C57_16670: AMP-dependent synthetase [K01897; EC 6.2.1.3]
- A6C57_05365: transcriptional regulator [K10914]
- A6C57_10755: beta-mannosidase [K01218; EC 3.2.1.78]
- A6C57_10820: mannan endo-1,4-beta-mannosidase [K01218; EC 3.2.1.78]
- A6C57_23755: hypothetical protein [K20331; EC 2.1.1.349]
- A6C57_01905: bifunctional diaminohydroxyphosphoribosylaminopyrimidine deaminase/5-amino-6-(5-phosphoribosylamino)uracil reductase [K11752; EC 3.5.4.26, 1.1.1.193]
- A6C57_01605: hypothetical protein [K09936]
- A6C57_12705: RND transporter [K18139]
- A6C57_23000: RND transporter [K18139]
- A6C57_23190: membrane protein insertase YidC [K03217]
- A6C57_18130: hypothetical protein [K01318; EC 3.4.21.19]
- A6C57_06775: peptidase S8 [K14645; EC 3.4.21.-]
- A6C57_14675: protein translocase subunit SecDF [K12257]
- A6C57_03725: preprotein translocase [K03073]
- A6C57_13285: preprotein translocase subunit SecG [K03075]
- A6C57_11480: preprotein translocase subunit SecY [K03076]
- A6C57_17225: preprotein translocase subunit YajC [K03210]
- secA (A6C57_09490): preprotein translocase subunit SecA [K03070; EC 7.4.2.8]
- A6C57_06455: signal recognition particle-docking protein FtsY [K03110]
- A6C57_03055: signal recognition particle protein [K03106; EC 3.6.5.4]
- A6C57_02520: DNA-binding response regulator [K07692]
